A KEGG organism pathway
Organism: Thermus antranikianii (Prokaryotes > Bacteria > Deinococcota > Thermus)
Genes are placed on KEGG's reference pathway by orthology. The organism may not use every step.

Interactions and regulation (reference wiring, genes placed by orthology):
beta-Lactam antibiotics inhibits KNN15_12635 [mrdA] and KNN15_12260 [ftsI].

Genes:
KNN15_12635: penicillin-binding protein [K05515; EC 3.4.16.4]
KNN15_12260: penicillin-binding protein 2 [K03587; EC 3.4.16.4]

Name of this pathway: beta-Lactam resistance - Thermus antranikianii
KEGG pathway tant01501
Class: Human Diseases > Drug resistance: antimicrobial
